One subsystem of Gut microbiome atlas model msp_0142, a genome-scale metabolic model of Blautia sp. CAG:52 & SG-772 & sp. 2789STDY5834917 (metagenomic species pangenome msp_0142): 10 reactions.
The model file names no subsystems; reactions are grouped by the subsystem or pathway that their identifiers have in BiGG, VMH, KEGG or MetaCyc, so a group may be only a fragment of its pathway.

reaction | equation | compartment | EC | gene rule | PMID
6,7-Dimethyl-8-(1-D-ribityl)lumazine:6,7-dimethyl-8-(1-D-ribityl) | 2 6-7-Dimethyl-8--1-D-ribityllumazine => Riboflavin + 4--1-D-Ribitylamino-5-aminouracil | cytosol | 2.5.1.9 | - | -
ATP:riboflavin 5'-phosphotransferase | ATP + Riboflavin => ADP + FMN | cytosol | 2.7.1.26 | - | -
ATP:FMN adenylyltransferase | ATP + FMN => PPi + FAD | cytosol | 2.7.7.2 | - | -
Riboflavin-5-phosphate phosphohydrolase (acid optimum) | H2O + FMN => Phosphate + H+ + Riboflavin | cytosol | 3.1.3.2 | - | -
CTP:riboflavin 5'-phosphotransferase | CTP + Riboflavin <=> FMN + CDP | cytosol | 2.7.1.161 | - | -
GTP 7,8-8,9-dihydrolase (pyrophosphate-forming) | 3 H2O + GTP => PPi + Formate + H+ + 2,5-Diamino-6-(5'-phosphoribosylamino)-4-pyrimidineone | cytosol | 3.5.4.25 | - | -
2,5-Diamino-6-hydroxy-4-(5-phosphoribosylamino)-pyrimidine | H2O + H+ + 2,5-Diamino-6-(5'-phosphoribosylamino)-4-pyrimidineone => NH3 + 5-Amino-6--5-phosphoribosylaminouracil | cytosol | 3.5.4.26 | - | -
5-amino-6-(5-phosphoribitylamino)uracil:NADP+ 1'-oxidoreductase | NADPH + H+ + 5-Amino-6--5-phosphoribosylaminouracil => NADP + 5-Amino-6--5-phosphoribitylaminouracil | cytosol | 1.1.1.193 | - | -
pyrimidine phosphatase | H2O + 5-Amino-6--5-phosphoribitylaminouracil => Phosphate + H+ + 4--1-D-Ribitylamino-5-aminouracil | cytosol | 3.1.3.- | - | -
3,4-Dihydroxy-2-butanone 4-phosphate synthase | D-Ribulose5-phosphate => Formate + H+ + 3-4-dihydroxy-2-butanone4-phosphate | cytosol | 4.1.99.12 | - | -

Subsystem: Riboflavin metabolism